Organism: Saccharomyces kudriavzevii IFO 1802. Proteins placed by automatic annotation (unreviewed entries).

Sub-pathway: prephenate from chorismate
Step 1 of 1: chorismate mutase (EC 5.4.99.5). Genes: YPR060C (SKUD_154605, J4TU88)
  chorismate = prephenate [RHEA:13897]

Pathway: prephenate biosynthesis (metabolic intermediate biosynthesis) in Saccharomyces kudriavzevii IFO 1802.
